A KEGG organism pathway
Organism: Rhizobium rosettiformans (Prokaryotes > Bacteria > Alphaproteobacteria > Rhizobium)
Projected from a reference pathway through KEGG orthologs, so not all of it need apply to this organism.

Reaction sequence 1
(1) Pyruvate => (S)-2-Acetolactate. (S)-2-Acetolactate + CO2 <=> 2 Pyruvate (R00226, EC 2.2.1.6). Catalysed by acetolactate synthase I/II/III large subunit: D4A92_18975, D4A92_19425; acetolactate synthase I/III small subunit: D4A92_18970.
(2) (S)-2-Acetolactate <=> 3-Hydroxy-3-methyl-2-oxobutanoic acid (R05071, EC 1.1.1.86). Catalysed by ketol-acid reductoisomerase: ilvC (D4A92_18865).
(3) 3-Hydroxy-3-methyl-2-oxobutanoic acid <=> (R)-2,3-Dihydroxy-3-methylbutanoate. (R)-2,3-Dihydroxy-3-methylbutanoate + NADP+ <=> 3-Hydroxy-3-methyl-2-oxobutanoic acid + NADPH + H+ (R04440, EC 1.1.1.86). Catalysed by ketol-acid reductoisomerase: ilvC.
- Alternative to steps 2-3: (S)-2-Acetolactate => (R)-2,3-Dihydroxy-3-methylbutanoate. (R)-2,3-Dihydroxy-3-methylbutanoate + NADP+ <=> (S)-2-Acetolactate + NADPH + H+ (R04439, EC 1.1.1.86). Catalysed by ketol-acid reductoisomerase: ilvC.
(4) (R)-2,3-Dihydroxy-3-methylbutanoate => 3-Methyl-2-oxobutanoic acid. (R)-2,3-Dihydroxy-3-methylbutanoate <=> 3-Methyl-2-oxobutanoic acid + H2O (R04441, EC 4.2.1.9). Catalysed by dihydroxy-acid dehydratase: D4A92_15870.
(5) 3-Methyl-2-oxobutanoic acid => L-Valine. L-Valine + 2-Oxoglutarate <=> 3-Methyl-2-oxobutanoic acid + L-Glutamate (R01214, EC 2.6.1.42). Catalysed by branched-chain amino acid aminotransferase: D4A92_10575, D4A92_11880.
(6) New starting compound: 2-Oxobutanoate => (S)-2-Aceto-2-hydroxybutanoate. Pyruvate + 2-Oxobutanoate <=> (S)-2-Aceto-2-hydroxybutanoate + CO2 (R08648, EC 2.2.1.6). Catalysed by acetolactate synthase I/II/III large subunit: D4A92_18975, D4A92_19425; acetolactate synthase I/III small subunit: D4A92_18970.
(7) (S)-2-Aceto-2-hydroxybutanoate <=> (R)-3-Hydroxy-3-methyl-2-oxopentanoate (R05069, EC 1.1.1.86). Catalysed by ketol-acid reductoisomerase: ilvC.
(8) (R)-3-Hydroxy-3-methyl-2-oxopentanoate <=> (R)-2,3-Dihydroxy-3-methylpentanoate. (R)-2,3-Dihydroxy-3-methylpentanoate + NADP+ <=> (R)-3-Hydroxy-3-methyl-2-oxopentanoate + NADPH + H+ (R05068, EC 1.1.1.86). Catalysed by ketol-acid reductoisomerase: ilvC.
(9) (R)-2,3-Dihydroxy-3-methylpentanoate => (S)-3-Methyl-2-oxopentanoic acid. (R)-2,3-Dihydroxy-3-methylpentanoate <=> (S)-3-Methyl-2-oxopentanoic acid + H2O (R05070, EC 4.2.1.9). Catalysed by dihydroxy-acid dehydratase: D4A92_15870.
(10) (S)-3-Methyl-2-oxopentanoic acid => L-Isoleucine. L-Isoleucine + 2-Oxoglutarate <=> (S)-3-Methyl-2-oxopentanoic acid + L-Glutamate (R02199, EC 2.6.1.42). Catalysed by branched-chain amino acid aminotransferase: D4A92_10575, D4A92_11880.

Reaction sequence 2
(1) 3-Methyl-2-oxobutanoic acid + Acetyl-CoA => alpha-Isopropylmalate. alpha-Isopropylmalate + CoA <=> Acetyl-CoA + 3-Methyl-2-oxobutanoic acid + H2O (R01213, EC 2.3.3.13). Catalysed by 2-isopropylmalate synthase: D4A92_14300, leuA (D4A92_20565).
(2) alpha-Isopropylmalate <=> (2R,3S)-3-Isopropylmalate. alpha-Isopropylmalate <=> 2-Isopropylmaleate + H2O (R03968, EC 4.2.1.33). Catalysed by 3-isopropylmalate/(R)-2-methylmalate dehydratase large subunit: leuC (D4A92_05660); 3-isopropylmalate/(R)-2-methylmalate dehydratase small subunit: leuD (D4A92_05520). Then: (2R,3S)-3-Isopropylmalate <=> 2-Isopropylmaleate + H2O (R04001, EC 4.2.1.33). Catalysed by 3-isopropylmalate/(R)-2-methylmalate dehydratase large subunit: leuC; 3-isopropylmalate/(R)-2-methylmalate dehydratase small subunit: leuD.
(3) (2R,3S)-3-Isopropylmalate => 4-Methyl-2-oxopentanoate. (2R,3S)-3-Isopropylmalate + NAD+ <=> (2S)-2-Isopropyl-3-oxosuccinate + NADH + H+ (R04426, EC 1.1.1.85). Catalysed by 3-isopropylmalate dehydrogenase: leuB (D4A92_05510). Then: 4-Methyl-2-oxopentanoate + CO2 <=> (2S)-2-Isopropyl-3-oxosuccinate (R01652). Non-enzymatic.

Reaction sequence 3 (genes listed for only part of it)
(1) Pyruvate => (R)-2-Methylmalate. Reaction R07399. No gene is listed for this step.
(2) (R)-2-Methylmalate => 2-Methylmaleate. (R)-2-Methylmalate <=> 2-Methylmaleate + H2O (R03896, EC 4.2.1.35). Catalysed by 3-isopropylmalate/(R)-2-methylmalate dehydratase large subunit: leuC; 3-isopropylmalate/(R)-2-methylmalate dehydratase small subunit: leuD.
(3) 2-Methylmaleate => D-erythro-3-Methylmalate. 2-Methylmaleate + H2O <=> D-erythro-3-Methylmalate (R03898, EC 4.2.1.35). Catalysed by 3-isopropylmalate/(R)-2-methylmalate dehydratase large subunit: leuC; 3-isopropylmalate/(R)-2-methylmalate dehydratase small subunit: leuD.
(4) D-erythro-3-Methylmalate => 2-Oxobutanoate. 2-Oxobutanoate + CO2 + NADH + H+ <=> D-erythro-3-Methylmalate + NAD+ (R00994, EC 1.1.1.85). Catalysed by 3-isopropylmalate dehydrogenase: leuB.

Further reactions
- L-Threonine => 2-Oxobutanoate. L-Threonine <=> 2-Oxobutanoate + Ammonia (R00996, EC 4.3.1.19). Catalysed by threonine dehydratase: ilvA (D4A92_16050); L-serine/L-threonine ammonia-lyase: D4A92_05515.
- L-Leucine <=> 4-Methyl-2-oxopentanoate. L-Leucine + 2-Oxoglutarate <=> 4-Methyl-2-oxopentanoate + L-Glutamate (R01090, EC 2.6.1.42). Catalysed by branched-chain amino acid aminotransferase: D4A92_10575, D4A92_11880.

Compounds on the reference map, across all species
Pyruvate; Acetyl-CoA; 2-Oxobutanoate; L-Leucine; 3-Methyl-2-oxobutanoic acid; L-Valine; L-Threonine; 4-Methyl-2-oxopentanoate; L-Isoleucine; (S)-3-Methyl-2-oxopentanoic acid; 2-Methylmaleate; alpha-Isopropylmalate; (R)-2-Methylmalate; 2-Isopropylmaleate; 3-Hydroxy-3-methyl-2-oxobutanoic acid; (2S)-2-Isopropyl-3-oxosuccinate; (R)-2,3-Dihydroxy-3-methylbutanoate; (2R,3S)-3-Isopropylmalate; (S)-2-Aceto-2-hydroxybutanoate; (R)-2,3-Dihydroxy-3-methylpentanoate; (S)-2-Acetolactate; D-erythro-3-Methylmalate; (R)-3-Hydroxy-3-methyl-2-oxopentanoate

Name of this pathway: Valine, leucine and isoleucine biosynthesis - Rhizobium rosettiformans
KEGG pathway rros00290
Class: Metabolism > Amino acid metabolism

Modules complete in this genome
- Valine/isoleucine biosynthesis, pyruvate => valine / 2-oxobutanoate => isoleucine (M00019)
- Isoleucine biosynthesis, threonine => 2-oxobutanoate => isoleucine (M00570)
- Leucine biosynthesis, 2-oxoisovalerate => 2-oxoisocaproate (M00432)

Related pathways
- Glycine, serine and threonine metabolism; Valine, leucine and isoleucine degradation; Pyruvate metabolism
